A KEGG organism pathway
Organism: Colwellia sp. PAMC 21821 (Prokaryotes > Bacteria > other Gammaproteobacteria > Colwellia)
The steps and any description are KEGG's general ones. This genome's genes are matched to them by orthology.

Genes
  A3Q33_16200: endonuclease III [K10773; EC 3.2.2.-, 4.2.99.18]
  A3Q33_11835: uracil-DNA glycosylase [K03648; EC 3.2.2.27]
  A3Q33_12305: A/G-specific adenine glycosylase [K03575; EC 3.2.2.31]
  A3Q33_12330: hypothetical protein [K13529; EC 3.2.2.21]
  A3Q33_16830: DNA-3-methyladenine glycosylase [K01246; EC 3.2.2.20]
  A3Q33_19940: exodeoxyribonuclease III [K01142; EC 3.1.11.2]
  A3Q33_08705: DNA polymerase I [K02335; EC 2.7.7.7]
  A3Q33_03330: single-stranded-DNA-specific exonuclease RecJ [K07462; EC 3.1.-.-]
  ligA (A3Q33_14980): DNA ligase (NAD(+)) LigA [K01972; EC 6.5.1.2]

The pathway described above: Base excision repair - Colwellia sp. PAMC 21821
KEGG pathway colw03410
Class: Genetic Information Processing > Replication and repair
